Phospholipid metabolism in Psychrobacillus psychrotolerans

Class: Lipid metabolism. Proteins placed by automatic annotation (unreviewed entries).

Member: acyl phosphate:glycerol-3-phosphate acyltransferase (EC 2.3.1.275). Genes: plsY (SAMN05421670_0686, A0A1I5V5X8), plsY (SAMN05421670_1568, A0A1I5XKE6), plsY (SAMN05421670_1930, A0A1I5Y5X1)
  an acyl phosphate + sn-glycerol 3-phosphate = a 1-acyl-sn-glycero-3-phosphate + phosphate [RHEA:34075]
Member: phosphate acyltransferase (EC 2.3.1.274). Genes: plsX (SAMN05421670_1264, A0A1I5WH33)
  a fatty acyl-[ACP] + phosphate = an acyl phosphate + holo-[ACP] [RHEA:42292]
